Glycolysis in Psychrobacter arcticus 273-4

Class: Carbohydrate degradation. Proteins placed by automatic annotation (unreviewed entries).

Sub-pathway: D-glyceraldehyde 3-phosphate and glycerone phosphate from D-glucose
Step 4 of 4: fructose-bisphosphate aldolase (EC 4.1.2.13). Genes: fba (Psyc_0708, Q4FTU1), Psyc_0085 (Q4FVJ9)
  beta-D-fructose 1,6-bisphosphate = D-glyceraldehyde 3-phosphate + dihydroxyacetone phosphate [RHEA:14729]

Sub-pathway: pyruvate from D-glyceraldehyde 3-phosphate
Step 2 of 5: phosphoglycerate kinase (EC 2.7.2.3). Genes: pgk (Psyc_0706, Q4FTU3)
  (2R)-3-phosphoglycerate + ATP = (2R)-3-phospho-glyceroyl phosphate + ADP [RHEA:14801]
